CDP-diacylglycerol biosynthesis in Legionella antarctica

Class: Phospholipid metabolism. Proteins placed by automatic annotation (unreviewed entries).

Sub-pathway: CDP-diacylglycerol from sn-glycerol 3-phosphate
Step 3 of 3: phosphatidate cytidylyltransferase (EC 2.7.7.41). Genes: cdsA (TUM19329_05400, A0A6F8T165)
  a 1,2-diacyl-sn-glycero-3-phosphate + CTP + H(+) = a CDP-1,2-diacyl-sn-glycerol + diphosphate [RHEA:16229]
